Organism: Triticum aestivum
Source: MapMan bin assignment (PLAZA 5.0)

Genes assigned to this bin (9):
- LOC123045321 (membrane-anchored ubiquitin-fold protein 4)
- LOC123053159 (membrane-anchored ubiquitin-fold protein 4)
- LOC123128352 (membrane-anchored ubiquitin-fold protein 3)
- LOC123138201 (membrane-anchored ubiquitin-fold protein 3)
- LOC123145460 (membrane-anchored ubiquitin-fold protein 3)
- LOC123147848 (membrane-anchored ubiquitin-fold protein 3)
- LOC123162646 (membrane-anchored ubiquitin-fold protein 3)
- LOC123169263 (membrane-anchored ubiquitin-fold protein 3)
- LOC123189073 (membrane-anchored ubiquitin-fold protein 4)

MapMan bin: Protein homeostasis > ubiquitin-proteasome system > ubiquitin-fold protein conjugation > MUB conjugation > ubiquitin-fold protein (MUB)
Identifier: 19.2.2.5.1
Parent bin: Protein homeostasis > ubiquitin-proteasome system > ubiquitin-fold protein conjugation > MUB conjugation
